EMBL GEMs Paraburkholderia kururiensis subsp thiooxydans NBRC 107107: Purine and Pyrimidine Biosynthesis
Organism: Paraburkholderia kururiensis subsp thiooxydans NBRC 107107
23 reactions and 23 genes.
The model file names no subsystems; reactions are grouped by the subsystem or pathway that their identifiers have in BiGG, VMH, KEGG or MetaCyc, so a group may be only a fragment of its pathway.

- L-Aspartate + GTP + IMP → N6-(1,2-Dicarboxyethyl)-AMP + GDP + 2 H+ + Phosphate in the cytosol. Adenylosuccinate synthase (EC 6.3.4.4), encoded by WP_042301027.1.
- N6-(1,2-Dicarboxyethyl)-AMP ⇌ AMP + Fumarate in the cytosol. Adenylsuccinate lyase (EC 4.3.2.2), encoded by WP_042302484.1.
- (S)-2-[5-Amino-1-(5-phospho-D-ribosyl)imidazole-4-carboxamido]succinate ⇌ 5-Amino-1-(5-Phospho-D-ribosyl)imidazole-4-carboxamide + Fumarate in the cytosol. Adenylosuccinate lyase (EC 4.3.2.2), encoded by WP_042302484.1.
- 10-Formyltetrahydrofolate + 5-Amino-1-(5-Phospho-D-ribosyl)imidazole-4-carboxamide ⇌ 5-Formamido-1-(5-phospho-D-ribosyl)imidazole-4-carboxamide + 5,6,7,8-Tetrahydrofolate in the cytosol. Phosphoribosylaminoimidazolecarboxamide formyltransferase (EC 2.1.2.3), encoded by WP_042302472.1.
- H2O + IMP ⇌ 5-Formamido-1-(5-phospho-D-ribosyl)imidazole-4-carboxamide in the cytosol. IMP cyclohydrolase (EC 3.5.4.10), encoded by WP_042302472.1.
- 10-Formyltetrahydrofolate + N1-(5-Phospho-D-ribosyl)glycinamide ⇌ N2-Formyl-N1-(5-phospho-D-ribosyl)glycinamide + H+ + 5,6,7,8-Tetrahydrofolate in the cytosol. Phosphoribosylglycinamide formyltransferase (EC 2.1.2.2), encoded by WP_042300153.1.
- ATP + N2-Formyl-N1-(5-phospho-D-ribosyl)glycinamide + L-Glutamine + H2O → ADP + 2-(Formamido)-N1-(5-phospho-D-ribosyl)acetamidine + L-Glutamate + H+ + Phosphate in the cytosol. Phosphoribosylformylglycinamidine synthase (EC 6.3.5.3), encoded by WP_042298833.1.
- ATP + 2-(Formamido)-N1-(5-phospho-D-ribosyl)acetamidine → ADP + 5-amino-1-(5-phospho-D-ribosyl)imidazole + 2 H+ + Phosphate in the cytosol. Phosphoribosylaminoimidazole synthase (EC 6.3.3.1), encoded by WP_017776936.1.
- L-Aspartate + Carbamoyl phosphate → N-Carbamoyl-L-aspartate + H+ + Phosphate in the cytosol. Aspartate carbamoyltransferase (EC 2.1.3.2), encoded by WP_042301364.1 or WP_042301591.1.
- (S)-Dihydroorotate + H2O ⇌ N-Carbamoyl-L-aspartate + H+ in the cytosol. Dihydroorotase (EC 3.5.2.3), encoded by WP_042301590.1 or WP_042302478.1.
- ATP + L-Glutamine + H2O + UTP → ADP + CTP + L-Glutamate + 2 H+ + Phosphate in the cytosol. CTP synthase (glutamine) (EC 6.3.4.2), encoded by WP_042301052.1.
- (S)-Dihydroorotate + Ubiquinone-8 → Orotate + Ubiquinol-8 in the cytosol. Dihydoorotic acid dehydrogenase (quinone8), encoded by WP_081884795.1.
- Orotidine 5'-phosphate + Diphosphate ⇌ Orotate + 5-Phospho-alpha-D-ribose 1-diphosphate in the cytosol. Orotate phosphoribosyltransferase (EC 2.4.2.10), encoded by ACYQ4Q_RS05750 [WP_017772045_1].
- L-Glutamine + H2O + 5-Phospho-alpha-D-ribose 1-diphosphate → L-Glutamate + Diphosphate + 5-Phospho-beta-D-ribosylamine in the cytosol. Glutamine phosphoribosyldiphosphate amidotransferase (EC 2.4.2.14), encoded by WP_042302809.1.
- ATP + Glycine + 5-Phospho-beta-D-ribosylamine ⇌ ADP + N1-(5-Phospho-D-ribosyl)glycinamide + H+ + Phosphate in the cytosol. Phosphoribosylglycinamide synthase (EC 6.3.4.13), encoded by WP_042301890.1.
- ATP + Formate + N1-(5-Phospho-D-ribosyl)glycinamide → ADP + N2-Formyl-N1-(5-phospho-D-ribosyl)glycinamide + H+ + Phosphate in the cytosol. GAR transformylase-T (EC 2.1.2.-), encoded by WP_017774340.1.
- (S)-Dihydroorotate + Menaquinone 8 → Menaquinol 8 + Orotate in the cytosol. Dihydroorotic acid (menaquinone-8), encoded by WP_081884795.1.
- (S)-Dihydroorotate + O2 → Hydrogen peroxide + Orotate in the cytosol. Dihydoorotic acid dehydrogenase  irreversible (EC 1.3.99.11), encoded by WP_081884795.1.
- H2O + IMP + NAD+ → H+ + NADH + Xanthosine 5'-phosphate in the cytosol. IMP dehydrogenase (EC 1.1.1.205), encoded by ACYQ4Q_RS14655 [WP_017777763_1] or WP_042298690.1 or WP_042303941.1.
- ATP + Ammonium + Xanthosine 5'-phosphate → AMP + GMP + 2 H+ + Diphosphate in the cytosol. GMP synthase (EC 6.3.5.2), encoded by WP_042302992.1.
- ATP + L-Glutamine + H2O + Xanthosine 5'-phosphate → AMP + L-Glutamate + GMP + 2 H+ + Diphosphate in the cytosol. GMP synthase (EC 6.3.5.2), encoded by WP_017778163.1 or WP_042302992.1.
- H+ + Orotidine 5'-phosphate → CO2 + UMP in the cytosol. Orotidine-5'-phosphate decarboxylase (EC 4.1.1.23), encoded by WP_042302507.1.
- 5-amino-1-(5-phospho-D-ribosyl)imidazole-4-carboxylate + L-Aspartate + ATP → (S)-2-[5-Amino-1-(5-phospho-D-ribosyl)imidazole-4-carboxamido]succinate + ADP + H+ + Phosphate in the cytosol. Phosphoribosylaminoimidazolesuccinocarboxamide synthase (EC 6.3.2.6), encoded by WP_042299539.1.